One subsystem of AGORA2 Paeniclostridium sordellii UMC4404, a genome-scale metabolic model of Paeniclostridium sordellii UMC4404, version 2.01: 11 reactions and 11 genes.
Reactions are grouped by the subsystem they have in other AGORA2 strains.

1. aspartate-semialdehyde dehydrogenase, EC 1.2.1.11
   L-Aspartate 4-semialdehyde + NADP+ + phosphate <=> 4-Phospho-L-aspartate + H+ + NADPH  (cytoplasm)
   Genes: Paeniclostridium_sordellii_UMC4404__.RAST.CDS.564

2. aspartate kinase, EC 2.7.2.4
   L-aspartate + ATP <=> 4-Phospho-L-aspartate + ADP  (cytoplasm)
   Genes: Paeniclostridium_sordellii_UMC4404__.RAST.CDS.427

3. Phosphoserine Phosphatase (L-Serine), EC 3.1.3.3
   H2O + O-Phospho-L-serine => phosphate + L-serine  (cytoplasm)
   Genes: Paeniclostridium_sordellii_UMC4404__.RAST.CDS.3181

4. Glycine Hydroxymethyltransferase, Reversible, EC 2.1.2.1
   L-serine + 5,6,7,8-Tetrahydrofolate <=> Glycine + H2O + 5,10-Methylenetetrahydrofolate  (cytoplasm)
   Genes: Paeniclostridium_sordellii_UMC4404__.RAST.CDS.2906

5. glycine-cleavage complex, EC 1.4.4.2
   Glycine + H+ + Lipoylprotein => S-Aminomethyldihydrolipoylprotein + CO2  (cytoplasm)
   Genes: Paeniclostridium_sordellii_UMC4404__.RAST.CDS.675 or Paeniclostridium_sordellii_UMC4404__.RAST.CDS.674

6. glycine cleavage complex, EC 2.1.2.10
   S-Aminomethyldihydrolipoylprotein + 5,6,7,8-Tetrahydrofolate => Dihydrolipolprotein + 5,10-Methylenetetrahydrofolate + Ammonium  (cytoplasm)
   Genes: Paeniclostridium_sordellii_UMC4404__.RAST.CDS.2975 and unknown gene

7. glycine-cleavage complex, EC 1.8.1.4
   Dihydrolipolprotein + NAD+ => H+ + Lipoylprotein + NADH  (cytoplasm)
   Genes: Paeniclostridium_sordellii_UMC4404__.RAST.CDS.2981 or (Paeniclostridium_sordellii_UMC4404__.RAST.CDS.2975 and unknown gene) or (Paeniclostridium_sordellii_UMC4404__.RAST.CDS.675 and Paeniclostridium_sordellii_UMC4404__.RAST.CDS.2975 and Paeniclostridium_sordellii_UMC4404__.RAST.CDS.674)

8. glycine C-acetyltransferase, EC 2.3.1.29
   Acetyl-CoA + Glycine <=> L-2-amino-3-oxobutanoic acid + CoA  (cytoplasm)
   Genes: Paeniclostridium_sordellii_UMC4404__.RAST.CDS.3268

9. L-threonine dehydrogenase, EC 1.1.1.103
   NAD+ + L-threonine => L-2-amino-3-oxobutanoic acid + H+ + NADH  (cytoplasm)
   Genes: Paeniclostridium_sordellii_UMC4404__.RAST.CDS.3267

10. L-Threonine Deaminase, EC 4.3.1.19
   L-threonine => 2-Oxobutanoate + Ammonium  (cytoplasm)
   Genes: Paeniclostridium_sordellii_UMC4404__.RAST.CDS.196

11. 2-Oxobutanoate Dehydrogenase, Cytosolic
   2-Oxobutanoate + CoA + NAD+ => CO2 + NADH + Propanoyl-CoA  (cytoplasm)

Genes: Paeniclostridium_sordellii_UMC4404__.RAST.CDS.564, Paeniclostridium_sordellii_UMC4404__.RAST.CDS.427, Paeniclostridium_sordellii_UMC4404__.RAST.CDS.675, Paeniclostridium_sordellii_UMC4404__.RAST.CDS.674, Paeniclostridium_sordellii_UMC4404__.RAST.CDS.2975, Paeniclostridium_sordellii_UMC4404__.RAST.CDS.2981, Paeniclostridium_sordellii_UMC4404__.RAST.CDS.2906, Paeniclostridium_sordellii_UMC4404__.RAST.CDS.3268, Paeniclostridium_sordellii_UMC4404__.RAST.CDS.3181, Paeniclostridium_sordellii_UMC4404__.RAST.CDS.3267, Paeniclostridium_sordellii_UMC4404__.RAST.CDS.196

Subsystem: Glycine, serine, alanine, and threonine metabolism